Organism: Adineta steineri. Proteins placed by automatic annotation (unreviewed entries).

Member: phosphatidylethanolamine N-methyltransferase (EC 2.1.1.17); phosphatidyl-N-methylethanolamine N-methyltransferase (EC 2.1.1.71). Genes: QVE165_LOCUS18169 (A0A814L7J2)
  a 1,2-diacyl-sn-glycero-3-phosphoethanolamine + S-adenosyl-L-methionine = a 1,2-diacyl-sn-glycero-3-phospho-N-methylethanolamine + S-adenosyl-L-homocysteine + H(+) [RHEA:11164]
  a 1,2-diacyl-sn-glycero-3-phospho-N,N-dimethylethanolamine + S-adenosyl-L-methionine = a 1,2-diacyl-sn-glycero-3-phosphocholine + S-adenosyl-L-homocysteine + H(+) [RHEA:32739]
  a 1,2-diacyl-sn-glycero-3-phospho-N-methylethanolamine + S-adenosyl-L-methionine = a 1,2-diacyl-sn-glycero-3-phospho-N,N-dimethylethanolamine + S-adenosyl-L-homocysteine + H(+) [RHEA:32735]
Other members. Genes: QVE165_LOCUS1103 (A0A813NTG5), QVE165_LOCUS11837 (A0A813V8K4), QVE165_LOCUS7679 (A0A813WVW5), QVE165_LOCUS29200 (A0A814BD75), QVE165_LOCUS10293 (A0A814FFV4), QVE165_LOCUS19984 (A0A814NKZ4), QVE165_LOCUS30446 (A0A814RUD5), QVE165_LOCUS23852 (A0A814TV27), QVE165_LOCUS47171 (A0A815ASL9), QVE165_LOCUS47915 (A0A815C1B3), QVE165_LOCUS21517 (A0A815H047), QVE165_LOCUS34038 (A0A815HFV8), QVE165_LOCUS56015 (A0A815MPK2), QVE165_LOCUS65432 (A0A816G938)

Pathway: phosphatidylcholine biosynthesis (phospholipid metabolism) in Adineta steineri.
